Diabetic cardiomyopathy - Bos mutus (wild yak)
KEGG pathway bom05415
Organism: Bos mutus (wild yak) (Eukaryotes > Animals > Mammals > Artiodactyla)
Projected from a reference pathway through KEGG orthologs, so not all of it need apply to this organism.
Class: Human Diseases > Cardiovascular disease

[Interactions and regulation (reference wiring, genes placed by orthology)]
* UDP-N-acetyl-alpha-D-glucosamine activates CAMK2A group (CAMK2A, CAMK2G, CAMK2D, CAMK2B), TNNI3 and PLN.
* UDP-N-acetyl-alpha-D-glucosamine inhibits SP1.
* CAMK2A group activates RYR2.
* SP1 indirectly activates ATP2A1/ATP2A2/ATP2A3.
* PRKCB indirectly activates NFKB1/RELA.
* NFKB1/RELA induces expression of MMP2/MMP9, COL1A1/COL1A2/COL3A1 and TGFB1/TGFB2/TGFB3.
* NFKB1/RELA indirectly activates AGT, REN and 102281128 [CMA1]/102282440 [CMA1].
* [Protein]-N(epsilon)-(carboxymethyl)lysine/[Protein]-N(epsilon)-(carboxyethyl)lysine/[Protein]-pyrraline indirectly activates NFKB1/RELA.
* [Protein]-N(epsilon)-(carboxymethyl)lysine/[Protein]-N(epsilon)-(carboxyethyl)lysine/[Protein]-pyrraline activates AGER.
* AGER indirectly activates MAPK13 group (MAPK13, MAPK14, MAPK12, MAPK11), the complex of CYBB + CYBA + NCF1 + NCF2 + RAC1/RAC2 + NCF4, NFKB1/RELA and MAPK9/MAPK10/MAPK8.
* REN activates Angiotensin I.
* Hydrogen peroxide/Superoxide indirectly activates NFKB1/RELA.
* 102281128 [CMA1]/102282440 [CMA1] activates Angiotensin II.
* AGTR1 indirectly activates the complex of CYBB + CYBA + NCF1 + NCF2 + RAC1/RAC2 + NCF4.
* Fatty acid activates PPARA.
* PPARA induces expression of CPT1B, PDK4/PDK2/PDK3 and 102266138 [CD36]/102266632 [CD36].
* INS activates INSR.
* INSR activates IRS1 by phosphorylation.
* IRS1 has lost its interaction with PIK3CD group (PIK3CD, PIK3CA, PIK3CB, PIK3R1, PIK3R3, PIK3R2).
* PIK3CD group has lost its interaction with Phosphatidylinositol-3,4,5-trisphosphate.
* Phosphatidylinositol-3,4,5-trisphosphate activates AKT3/AKT2/AKT1.
* AKT3/AKT2/AKT1 indirectly activates MTOR.
* AKT3/AKT2/AKT1 activates TBC1D4 by phosphorylation.
* AKT3/AKT2/AKT1 has lost its interaction with GSK3B.
* GSK3B inhibits GYS2/GYS1 by phosphorylation.
* GYS2/GYS1 activates Starch.
* PTEN inhibits Phosphatidylinositol-3,4,5-trisphosphate by dephosphorylation.
* N-Acylsphingosine activates PRKCA/PRKCD, PTPA, PPP1CB/PPP1CA/PPP1CC, CTSD and PRKCZ.
* PRKCA/PRKCD inhibits IRS1 by phosphorylation.
* PDK4/PDK2/PDK3 inhibits PDHA1/PDHA2/PDHB.
* Hydrogen peroxide activates VDAC1 group (VDAC1, VDAC2, VDAC3, SLC25A5, SLC25A6, SLC25A4, SLC25A31, PPIF, 102276673 [VDAC1]).
* Hydrogen peroxide/Superoxide indirectly activates PRKCA/PRKCB/PRKCG.
* PRKCA/PRKCB/PRKCG indirectly inhibits NOS3.
* NOS3 activates Nitric oxide.
* UDP-N-acetyl-alpha-D-glucosamine inhibits NOS3.
* PARP1 inhibits GAPDH.
* TGFB1/TGFB2/TGFB3 activates TGFBR1/TGFBR2.
* TGFBR1/TGFBR2 activates SMAD2/SMAD3.
* SMAD2/SMAD3 induces expression of TGFB1/TGFB2/TGFB3, COL1A1/COL1A2/COL3A1 and MMP2/MMP9.
* ACE/102273543 [ACE] activates Angiotensin II.
* Angiotensin II activates AGTR1.
* AGTR1 indirectly activates PLCB4 group (PLCB4, PLCB1, PLCB3, PLCB2).
* D-Glucose indirectly activates PRKCB.
* PRKCB indirectly activates TGFB1/TGFB2/TGFB3, COL1A1/COL1A2/COL3A1 and MMP2/MMP9.
* Diacylglycerol activates PLCB4 group and PRKCB.
* D-Glucose indirectly inhibits G6PD.
* G6PD has lost its interaction with NADPH.
* GSR has lost its interaction with Glutathione.

[Genes]
* G6PD (102264364): glucose-6-phosphate dehydrogenase [K00036; EC 1.1.1.49, 1.1.1.363]
* GAPDH (102275759): glyceraldehyde-3-phosphate dehydrogenase [K00134; EC 1.2.1.12]
* PDHA1 (102275901): pyruvate dehydrogenase E1 component subunit alpha, somatic form, mitochondrial [K00161; EC 1.2.4.1]
* PDHA2 (102286090): pyruvate dehydrogenase E1 component subunit alpha, testis-specific form, mitochondrial isoform X1 [K00161; EC 1.2.4.1]
* PDHB (102287624): pyruvate dehydrogenase E1 component subunit beta, mitochondrial [K00162; EC 1.2.4.1]
* SDHA (102278228): succinate dehydrogenase [ubiquinone] flavoprotein subunit, mitochondrial isoform X1 [K00234; EC 1.3.5.1]
* SDHB (102274978): succinate dehydrogenase [ubiquinone] iron-sulfur subunit, mitochondrial isoform X1 [K00235; EC 1.3.5.1]
* SDHC (102277085): succinate dehydrogenase cytochrome b560 subunit, mitochondrial [K00236]
* SDHD (102281830): succinate dehydrogenase [ubiquinone] cytochrome b small subunit, mitochondrial isoform X1 [K00237]
* GSR (102267960): glutathione-disulfide reductase [K00383; EC 1.8.1.7]
* UQCRFS1 (102283287): cytochrome b-c1 complex subunit Rieske, mitochondrial [K00411; EC 7.1.1.8]
* CYTB (22161778): cytochrome b [K00412]
* CYC1 (102270480): cytochrome c1, heme protein, mitochondrial [K00413]
* UQCRC1 (102272636): cytochrome b-c1 complex subunit 1, mitochondrial [K00414]
* UQCRC2 (102281629): cytochrome b-c1 complex subunit 2, mitochondrial [K00415]
* UQCRH (102282170): cytochrome b-c1 complex subunit 6, mitochondrial isoform X1 [K00416]
* UQCRB (102283409): cytochrome b-c1 complex subunit 7 isoform X1 [K00417]
* UQCRQ (102271679): cytochrome b-c1 complex subunit 8 [K00418]
* UQCR10 (102270524): cytochrome b-c1 complex subunit 9 isoform X1 [K00419]
* UQCR11 (102273579): cytochrome b-c1 complex subunit 10 [K00420]
* GYS2 (102272943): glycogen [starch] synthase, liver isoform X1 [K00693; EC 2.4.1.11]
* GYS1 (102278988): glycogen [starch] synthase, muscle [K00693; EC 2.4.1.11]
* GFPT2 (102266679): glutamine-fructose-6-phosphate transaminase 2 [K00820; EC 2.6.1.16]
* GFPT1 (102282257): glutamine--fructose-6-phosphate transaminase 1 [K00820; EC 2.6.1.16]
* PDK4 (102264999): pyruvate dehydrogenase kinase 4 [K00898; EC 2.7.11.2]
* PDK2 (102266253): pyruvate dehydrogenase kinase 2 [K00898; EC 2.7.11.2]
* PDK3 (102275065): pyruvate dehydrogenase kinase 3 [K00898; EC 2.7.11.2]
* PIK3CD (102274461): phosphatidylinositol 4,5-bisphosphate 3-kinase catalytic subunit delta isoform isoform X1 [K00922; EC 2.7.1.153]
* PIK3CA (102274553): phosphatidylinositol 4,5-bisphosphate 3-kinase catalytic subunit alpha isoform [K00922; EC 2.7.1.153]
* PIK3CB (102277548): phosphatidylinositol 4,5-bisphosphate 3-kinase catalytic subunit beta isoform [K00922; EC 2.7.1.153]
* PTEN (102268478): phosphatidylinositol 3,4,5-trisphosphate 3-phosphatase and dual-specificity protein phosphatase PTEN [K01110; EC 3.1.3.16, 3.1.3.48, 3.1.3.67]
* ACE (102266786): angiotensin-converting enzyme-like [K01283; EC 3.4.15.1]
* 102273543: angiotensin-converting enzyme-like [K01283; EC 3.4.15.1]
* 102281128: mast cell protease 2 [K01329; EC 3.4.21.39]
* 102282440: mast cell protease 2 [K01329; EC 3.4.21.39]
* CTSD (102275829): cathepsin D [K01379; EC 3.4.23.5]
* REN (102267598): renin [K01380; EC 3.4.23.15]
* MMP2 (102269336): matrix metallopeptidase 2 [K01398; EC 3.4.24.24]
* MMP9 (102273141): matrix metalloproteinase-9 [K01403; EC 3.4.24.35]
* ATP8 (22161770): ATP synthase F0 subunit 8 [K02125]
* ATP6 (22161771): ATP synthase F0 subunit 6 [K02126]
* ATP5PB (102287079): ATP synthase F(0) complex subunit B1, mitochondrial [K02127]
* ATP5MC2 (102265342): ATP synthase F(0) complex subunit C2, mitochondrial [K02128]
* 102266899: F-type H+-transporting ATPase subunit c [K02128]
* ATP5MC1 (102272523): ATP synthase F(0) complex subunit C1, mitochondrial [K02128]
* ATP5MC3 (102284908): ATP synthase F(0) complex subunit C3, mitochondrial [K02128]
* ATP5PF (102276478): ATP synthase-coupling factor 6, mitochondrial isoform X1 [K02131]
* ATP5F1A (102276545): ATP synthase subunit alpha, mitochondrial [K02132]
* ATP5F1B (102281283): ATP synthase subunit beta, mitochondrial [K02133; EC 7.1.2.2]
* ATP5F1D (102278585): ATP synthase subunit delta, mitochondrial [K02134]
* 102283527: F-type H+-transporting ATPase subunit epsilon [K02135]
* ATP5F1E (106701624): ATP synthase subunit epsilon, mitochondrial [K02135]
* ATP5F1C (102272177): ATP synthase subunit gamma, mitochondrial isoform X1 [K02136]
* ATP5PO (102277102): ATP synthase subunit O, mitochondrial [K02137]
* ATP5PD (102283543): ATP synthase subunit d, mitochondrial [K02138]
* 102267288: cytochrome c oxidase subunit 1-like [K02256; EC 7.1.1.9]
* 102278784: cytochrome c oxidase subunit 1-like [K02256; EC 7.1.1.9]
* COX1 (22161768): cytochrome c oxidase subunit I [K02256; EC 7.1.1.9]
* COX2 (22161769): cytochrome c oxidase subunit II [K02261]
* COX3 (22161772): cytochrome c oxidase subunit III [K02262]
* COX4I1 (102273691): cytochrome c oxidase subunit 4 isoform 1, mitochondrial [K02263]
* COX4I2 (102278005): cytochrome c oxidase subunit 4 isoform 2, mitochondrial isoform X1 [K02263]
* 106701007: cytochrome c oxidase subunit 4 isoform 1, mitochondrial-like [K02263]
* 102274326: cytochrome c oxidase subunit 5A, mitochondrial-like [K02264]
* COX5A (102279149): cytochrome c oxidase subunit 5A, mitochondrial [K02264]
* 102264524: cytochrome c oxidase subunit 5B, mitochondrial-like [K02265]
* COX5B (102286844): cytochrome c oxidase subunit 5B, mitochondrial [K02265]
* COX6A1 (102266923): cytochrome c oxidase subunit 6A1, mitochondrial [K02266]
* COX6A2 (102269681): cytochrome c oxidase subunit 6A2, mitochondrial [K02266]
* 102270387: cytochrome c oxidase subunit 6b [K02267]
* COX6B1 (102275847): cytochrome c oxidase subunit 6B1 [K02267]
* COX6B2 (102286900): cytochrome c oxidase subunit 6B2 [K02267]
* COX6C (102269295): cytochrome c oxidase subunit 6C [K02268]
* 102273168: cytochrome c oxidase subunit 7a [K02270]
* COX7A2 (102278351): cytochrome c oxidase subunit 7A2, mitochondrial [K02270]
* COX7A1 (102282043): cytochrome c oxidase subunit 7A1, mitochondrial [K02270]
* COX7A2L (102286307): cytochrome c oxidase subunit 7A2-like, mitochondrial [K02270]
* COX7B2 (102265796): cytochrome c oxidase subunit 7B2, mitochondrial [K02271]
* COX7B (102277731): cytochrome c oxidase subunit 7B, mitochondrial [K02271]
* COX7C (102264900): cytochrome c oxidase subunit 7C, mitochondrial [K02272]
* 102266263: cytochrome c oxidase subunit 7C, mitochondrial [K02272]
* 102267680: cytochrome c oxidase subunit 7c [K02272]
* 102270649: cytochrome c oxidase subunit 7c [K02272]
* 102282881: cytochrome c oxidase subunit 7c [K02272]
* 102284257: cytochrome c oxidase subunit 7c [K02272]
* 102285770: uncharacterized LOC102285770 [K02272]
* 102288051: cytochrome c oxidase subunit 7c [K02272]
* 106700981: cytochrome c oxidase subunit 7c [K02272]
* COX8A (102279352): cytochrome c oxidase subunit 8A, mitochondrial [K02273]
* NFKB1 (102286969): nuclear factor NF-kappa-B p105 subunit isoform X1 [K02580]
* PIK3R1 (102266922): phosphatidylinositol 3-kinase regulatory subunit alpha isoform X1 [K02649]
* PIK3R3 (102280296): phosphatidylinositol 3-kinase regulatory subunit gamma isoform X1 [K02649]
* PIK3R2 (102286868): phosphatidylinositol 3-kinase regulatory subunit beta [K02649]
* PRKCA (102278724): protein kinase C alpha type isoform X1 [K02677; EC 2.7.11.13]
* GSK3B (102275260): glycogen synthase kinase-3 beta isoform X1 [K03083; EC 2.7.11.26]
* ND1 (22161779): NADH dehydrogenase subunit 1 [K03878; EC 7.1.1.2]
* ND2 (22161767): NADH dehydrogenase subunit 2 [K03879; EC 7.1.1.2]
* ND3 (22161773): NADH dehydrogenase subunit 3 [K03880; EC 7.1.1.2]
* ND4 (22161775): NADH dehydrogenase subunit 4 [K03881; EC 7.1.1.2]
* ND4L (22161774): NADH dehydrogenase subunit 4L [K03882; EC 7.1.1.2]
* ND5 (22161776): NADH dehydrogenase subunit 5 [K03883; EC 7.1.1.2]
* ND6 (22161777): NADH dehydrogenase subunit 6 [K03884; EC 7.1.1.2]
* NDUFS1 (102269675): LOW QUALITY PROTEIN: NADH-ubiquinone oxidoreductase 75 kDa subunit, mitochondrial [K03934; EC 7.1.1.2]
* NDUFS2 (102274147): NADH dehydrogenase [ubiquinone] iron-sulfur protein 2, mitochondrial isoform X1 [K03935; EC 7.1.1.2]
* NDUFS3 (102281347): NADH dehydrogenase [ubiquinone] iron-sulfur protein 3, mitochondrial [K03936; EC 7.1.1.2]
* NDUFS4 (102275372): NADH dehydrogenase [ubiquinone] iron-sulfur protein 4, mitochondrial isoform X2 [K03937]
* NDUFS5 (102282129): NADH dehydrogenase [ubiquinone] iron-sulfur protein 5 [K03938]
* NDUFS6 (106700772): NADH dehydrogenase [ubiquinone] iron-sulfur protein 6, mitochondrial [K03939]
* NDUFS7 (102277555): NADH dehydrogenase [ubiquinone] iron-sulfur protein 7, mitochondrial [K03940; EC 7.1.1.2]
* NDUFS8 (102286718): NADH dehydrogenase [ubiquinone] iron-sulfur protein 8, mitochondrial isoform X1 [K03941; EC 7.1.1.2]
* NDUFV1 (102272484): NADH dehydrogenase [ubiquinone] flavoprotein 1, mitochondrial [K03942; EC 7.1.1.2]
* NDUFV2 (102276453): NADH dehydrogenase [ubiquinone] flavoprotein 2, mitochondrial [K03943; EC 7.1.1.2]
* NDUFV3 (102285119): NADH dehydrogenase [ubiquinone] flavoprotein 3, mitochondrial isoform X2 [K03944]
* NDUFA1 (102279499): NADH dehydrogenase [ubiquinone] 1 alpha subcomplex subunit 1 [K03945]
* 102287341: NADH dehydrogenase [ubiquinone] 1 alpha subcomplex subunit 1-like [K03945]
* NDUFA2 (102285927): NADH dehydrogenase [ubiquinone] 1 alpha subcomplex subunit 2 [K03946]
* NDUFA3 (102287118): NADH:ubiquinone oxidoreductase subunit A3 [K03947]
* COXFA4 (102278208): cytochrome c oxidase subunit NDUFA4 [K03948]
* COXFA4L2 (102286782): NADH dehydrogenase [ubiquinone] 1 alpha subcomplex subunit 4-like 2 [K03948]
* 102278402: NADH dehydrogenase [ubiquinone] 1 alpha subcomplex subunit 5-like [K03949]
* NDUFA5 (102282910): NADH dehydrogenase [ubiquinone] 1 alpha subcomplex subunit 5 [K03949]
* NDUFA6 (102281197): NADH dehydrogenase [ubiquinone] 1 alpha subcomplex subunit 6 [K03950]
* NDUFA7 (102275104): NADH dehydrogenase [ubiquinone] 1 alpha subcomplex subunit 7 [K03951]
* NDUFA8 (102286379): NADH dehydrogenase [ubiquinone] 1 alpha subcomplex subunit 8 [K03952]
* NDUFA9 (102270113): NADH dehydrogenase [ubiquinone] 1 alpha subcomplex subunit 9, mitochondrial [K03953]
* NDUFA10 (102271415): LOW QUALITY PROTEIN: NADH dehydrogenase [ubiquinone] 1 alpha subcomplex subunit 10, mitochondrial [K03954]
* 102269545: acyl carrier protein, mitochondrial-like [K03955]
* NDUFAB1 (102271332): acyl carrier protein, mitochondrial [K03955]
* NDUFA11 (102271827): NADH dehydrogenase [ubiquinone] 1 alpha subcomplex subunit 11 [K03956]
* NDUFB1 (102278125): NADH:ubiquinone oxidoreductase subunit B1 [K03957]
* NDUFB2 (102278908): NADH dehydrogenase [ubiquinone] 1 beta subcomplex subunit 2, mitochondrial [K03958]
* NDUFB3 (102283359): NADH dehydrogenase [ubiquinone] 1 beta subcomplex subunit 3 isoform X2 [K03959]
* 102270846: NADH dehydrogenase [ubiquinone] 1 beta subcomplex subunit 4 [K03960]
* NDUFB4 (102274842): NADH dehydrogenase [ubiquinone] 1 beta subcomplex subunit 4 [K03960]
* NDUFB5 (102277192): NADH dehydrogenase [ubiquinone] 1 beta subcomplex subunit 5, mitochondrial [K03961]
* NDUFB6 (102277839): NADH dehydrogenase [ubiquinone] 1 beta subcomplex subunit 6 [K03962]
* NDUFB7 (102279407): NADH dehydrogenase [ubiquinone] 1 beta subcomplex subunit 7 [K03963]
* 102270261: NADH dehydrogenase (ubiquinone) 1 beta subcomplex subunit 8 [K03964]
* NDUFB8 (102285299): NADH dehydrogenase [ubiquinone] 1 beta subcomplex subunit 8, mitochondrial [K03964]
* NDUFB9 (102287778): NADH dehydrogenase [ubiquinone] 1 beta subcomplex subunit 9 isoform X2 [K03965]
* NDUFB10 (102282668): NADH dehydrogenase [ubiquinone] 1 beta subcomplex subunit 10 [K03966]
* NDUFC1 (102278157): NADH dehydrogenase [ubiquinone] 1 subunit C1, mitochondrial [K03967]
* NDUFC2 (102277732): NADH dehydrogenase [ubiquinone] 1 subunit C2 [K03968]
* AGTR1 (102264884): type-1 angiotensin II receptor [K04166]
* TGFBR2 (102267018): TGF-beta receptor type-2 [K04388; EC 2.7.11.30]
* RAC1 (102273253): ras-related C3 botulinum toxin substrate 1 isoform X1 [K04392]
* MAPK9 (102266960): mitogen-activated protein kinase 9 isoform X1 [K04440; EC 2.7.11.24]
* MAPK10 (102272421): mitogen-activated protein kinase 10 [K04440; EC 2.7.11.24]
* MAPK8 (102277976): mitogen-activated protein kinase 8 isoform X1 [K04440; EC 2.7.11.24]
* MAPK13 (102271030): mitogen-activated protein kinase 13 isoform X1 [K04441; EC 2.7.11.24]
* MAPK14 (102271320): mitogen-activated protein kinase 14 isoform X1 [K04441; EC 2.7.11.24]
* MAPK12 (102285848): LOW QUALITY PROTEIN: mitogen-activated protein kinase 12 [K04441; EC 2.7.11.24]
* MAPK11 (106701244): mitogen-activated protein kinase 11 isoform X1 [K04441; EC 2.7.11.24]
* AKT3 (102265427): RAC-gamma serine/threonine-protein kinase isoform X1 [K04456; EC 2.7.11.1]
* AKT2 (102275199): AKT serine/threonine kinase 2 [K04456; EC 2.7.11.1]
* AKT1 (102283212): RAC-alpha serine/threonine-protein kinase [K04456; EC 2.7.11.1]
* SMAD2 (102286495): mothers against decapentaplegic homolog 2 isoform X1 [K04500]
* CAMK2A (102271451): calcium/calmodulin-dependent protein kinase type II subunit alpha [K04515; EC 2.7.11.17]
* CAMK2G (102279381): calcium/calmodulin-dependent protein kinase type II subunit gamma isoform X1 [K04515; EC 2.7.11.17]
* CAMK2D (102280002): calcium/calmodulin-dependent protein kinase type II subunit delta isoform X1 [K04515; EC 2.7.11.17]
* CAMK2B (102281822): calcium/calmodulin-dependent protein kinase type II subunit beta isoform X1 [K04515; EC 2.7.11.17]
* INS (102274400): insulin [K04526]
* INSR (102285317): insulin receptor isoform X1 [K04527; EC 2.7.10.1]
* TGFBR1 (102283685): TGF-beta receptor type-1 isoform X1 [K04674; EC 2.7.11.30]
* SP1 (102282294): Sp1 transcription factor [K04684]
* RELA (102268417): transcription factor p65 [K04735]
* RYR2 (102280999): ryanodine receptor 2 [K04962]
* PLN (102278484): cardiac phospholamban [K05852]
* ATP2A1 (102278227): sarcoplasmic/endoplasmic reticulum calcium ATPase 1 [K05853; EC 7.2.2.10]
* ATP2A2 (102281077): sarcoplasmic/endoplasmic reticulum calcium ATPase 2 isoform X2 [K05853; EC 7.2.2.10]
* ATP2A3 (102287572): sarcoplasmic/endoplasmic reticulum calcium ATPase 3 isoform X1 [K05853; EC 7.2.2.10]
* PLCB4 (102264989): 1-phosphatidylinositol 4,5-bisphosphate phosphodiesterase beta-4 isoform X1 [K05858; EC 3.1.4.11]
* PLCB1 (102273347): 1-phosphatidylinositol 4,5-bisphosphate phosphodiesterase beta-1 isoform X1 [K05858; EC 3.1.4.11]
* PLCB3 (102276260): 1-phosphatidylinositol 4,5-bisphosphate phosphodiesterase beta-3 isoform X1 [K05858; EC 3.1.4.11]
* PLCB2 (102278948): LOW QUALITY PROTEIN: 1-phosphatidylinositol 4,5-bisphosphate phosphodiesterase beta-2 [K05858; EC 3.1.4.11]
* VDAC1 (102266916): non-selective voltage-gated ion channel VDAC1 [K05862]
* 102276673: voltage-dependent anion channel protein 1 [K05862]
* SLC25A5 (102275932): ADP/ATP translocase 2 [K05863]
* SLC25A6 (102280125): ADP/ATP translocase 3 [K05863]
* SLC25A4 (102286445): ADP/ATP translocase 1 [K05863]
* SLC25A31 (102287077): ADP/ATP translocase 4 [K05863]
* PRKCD (102273901): protein kinase C delta type isoform X1 [K06068; EC 2.7.11.13]
* COL1A1 (102265105): collagen alpha-1(I) chain [K06236]
* COL1A2 (102267202): collagen alpha-2(I) chain [K06236]
* 102266138: platelet glycoprotein 4 [K06259]
* 102266632: platelet glycoprotein 4 [K06259]
* PPP1CB (102266876): serine/threonine-protein phosphatase PP1-beta catalytic subunit [K06269; EC 3.1.3.16]
* PPP1CA (102270793): serine/threonine-protein phosphatase PP1-alpha catalytic subunit [K06269; EC 3.1.3.16]
* PPP1CC (102275429): serine/threonine-protein phosphatase PP1-gamma catalytic subunit [K06269; EC 3.1.3.16]
* SLC2A4 (102272151): solute carrier family 2, facilitated glucose transporter member 4 [K07191]
* MTOR (102281727): serine/threonine-protein kinase mTOR [K07203; EC 2.7.11.1]
* PPARA (102284417): peroxisome proliferator activated receptor alpha [K07294]
* SLC2A1 (102278454): solute carrier family 2 member 1 [K07299]
* RAC2 (102277352): ras-related C3 botulinum toxin substrate 2 isoform X1 [K07860]
* CYBA (102270937): cytochrome b-245 light chain [K08009]
* NCF2 (102269539): neutrophil cytosolic factor 2 [K08010]
* NCF1 (102266557): neutrophil cytosolic factor 1 [K08011]
* NCF4 (102280533): neutrophil cytosolic factor 4 [K08012]
* CPT2 (102281690): carnitine palmitoyltransferase 2 [K08766; EC 2.3.1.21]
* PPIF (102269922): peptidyl-prolyl cis-trans isomerase F, mitochondrial [K09565; EC 5.2.1.8]
* AGT (102274045): angiotensinogen [K09821]
* NDUFB11 (102282284): NADH dehydrogenase [ubiquinone] 1 beta subcomplex subunit 11, mitochondrial [K11351]
* NDUFA12 (102281227): NADH dehydrogenase [ubiquinone] 1 alpha subcomplex subunit 12 [K11352]
* 102287792: NADH dehydrogenase [ubiquinone] 1 alpha subcomplex subunit 12 [K11352]
* NDUFA13 (102268230): NADH dehydrogenase [ubiquinone] 1 alpha subcomplex subunit 13 [K11353]
* TNNI3 (102271644): troponin I3, cardiac type [K12044]
* NOS3 (102267556): nitric oxide synthase 3 [K13242; EC 1.14.13.39]
* TGFB1 (102283357): transforming growth factor beta-1 proprotein isoform X2 [K13375]
* TGFB2 (102283491): transforming growth factor beta-2 proprotein isoform X1 [K13376]
* TGFB3 (102265567): transforming growth factor beta-3 proprotein [K13377]
* VDAC2 (102281314): voltage-dependent anion-selective channel protein 2 [K15040]
* VDAC3 (102280707): voltage-dependent anion-selective channel protein 3 [K15041]
* IRS1 (102284664): insulin receptor substrate 1 [K16172]
* PTPA (102266342): protein phosphatase 2 phosphatase activator [K17605]
* TBC1D4 (102264455): TBC1 domain family member 4 [K17902]
* PRKCZ (102269695): protein kinase C zeta type isoform X1 [K18952; EC 2.7.11.13]
* CPT1B (102269192): carnitine palmitoyltransferase 1B [K19523; EC 2.3.1.21]
* PRKCB (102274116): protein kinase C beta type isoform X1 [K19662; EC 2.7.11.13]
* PRKCG (102265831): protein kinase C gamma type [K19663; EC 2.7.11.13]
* COL3A1 (102279325): collagen type III alpha 1 chain [K19720]
* AGER (102266016): advanced glycosylation end-product specific receptor [K19722]
* CYBB (102288244): cytochrome b-245 heavy chain [K21421; EC 1.-.-.-]
* MPC1L (102267747): mitochondrial pyruvate carrier 1-like [K22138]
* MPC1 (102285481): mitochondrial pyruvate carrier 1 [K22138]
* MPC2 (102284321): mitochondrial pyruvate carrier 2 [K22139]
* SMAD3 (102282627): mothers against decapentaplegic homolog 3 [K23605]
* PARP1 (102272990): poly [ADP-ribose] polymerase 1 isoform X1 [K24070; EC 2.4.2.30]
